UDP-alpha-D-xylose biosynthesis in Mucilaginibacter corticis

Class: Nucleotide-sugar biosynthesis. Proteins placed by automatic annotation (unreviewed entries).

Other members. Genes: FO440_08625 (A0A556MWI1)
